Pathway: Cytoskeleton in muscle cells - Acyrthosiphon pisum (pea aphid)
KEGG pathway api04820
Organism: Acyrthosiphon pisum (pea aphid) (Eukaryotes > Animals > Insects > other Insecta)
The steps and any description are KEGG's general ones. This genome's genes are matched to them by orthology.
Class: Cellular Processes > Cell motility

Genes:
  100168286: collagen alpha-1(III) chain [K06236]
  100164656: collagen alpha-1(V) chain [K19721]
  100569129: collagen alpha-1(XI) chain [K19721]
  100159937: collagen alpha-1(IX) chain [K08131]
  Tsp (100168802): cartilage oligomeric matrix protein [K04659]
  100165514: fibrillin-1 isoform X1 [K23342]
  Col4a1 (100161577): collagen alpha-1(IV) chain [K06237]
  100163579: collagen alpha-5(IV) chain [K06237]
  100168379: collagen alpha-2(IV) chain isoform X12 [K06237]
  100570522: fibulin-1 [K17307]
  Ndg (103310328): nidogen-2 [K06826]
  100166510: syndecan [K16336]
  wb (100162936): laminin subunit alpha-1 [K05637]
  mew (100160279): integrin alpha-PS1 isoform X1 [K06583]
  100169166: integrin alpha-PS2 [K06584]
  100165469: integrin beta-PS-like [K05719]
  mys (100569662): integrin beta-PS [K05719]
  100162757: LOW QUALITY PROTEIN: talin-1 [K06271]
  Vinc (100167107): vinculin [K05700]
  100145822: actin related protein 1 [K05692]
  100165066: actin-87E [K05692]
  100166065: actin-42A [K05692]
  100169280: actin related protein 1 [K05692]
  Dg (100159818): dystroglycan [K06265]
  Scgalpha (100162621): epsilon-sarcoglycan precursor [K27061]
  Scgbeta (100572072): beta-sarcoglycan [K12566]
  Scgdelta (100166940): uncharacterized protein LOC100166940 [K12563]
  Syn1 (100164035): beta-1-syntrophin [K24064]
  Atpalpha (100167886): sodium/potassium-transporting ATPase subunit alpha isoform X3 [K01539; EC 7.2.2.13]
  103310367: sodium/potassium-transporting ATPase subunit alpha [K01539; EC 7.2.2.13]
  100165533: sodium/potassium-transporting ATPase subunit beta-2 [K01540]
  100168770: sodium/potassium-transporting ATPase subunit beta-2 [K01540]
  alpha-Spec (100163017): LOW QUALITY PROTEIN: spectrin alpha chain [K06114]
  beta-Spec (100160368): spectrin beta chain isoform X4 [K06115]
  kst (100165619): spectrin beta chain, non-erythrocytic 1 isoform X1 [K06115]
  100165751: muscle LIM protein Mlp84B isoform X1 [K09377]
  Mhc (100167379): myosin heavy chain, muscle isoform X1 [K17751]
  zip (100163013): myosin heavy chain, non-muscle isoform X5 [K10352]
  100163274: troponin T, skeletal muscle isoform X1 [K12046]
  wupA (100164905): troponin I [K12044]
  Tm2 (100159612): tropomyosin-1 [K10373]
  Tm1 (100161663): Tropomyosin-like [K10373]
  sls (100160310): titin isoform X1 [K12567; EC 2.7.11.1]
  100572206: titin homolog [K12567; EC 2.7.11.1]
  100164370: F-actin-capping protein subunit alpha [K10364]
  100169207: F-actin-capping protein subunit alpha [K10364]
  cpb (100159311): F-actin-capping protein subunit beta [K10365]
  Zasp52 (100162539): PDZ and LIM domain protein Zasp isoform X5 [K19867]
  100162722: membrane-associated guanylate kinase, WW and PDZ domain-containing protein 3-like [K19867]
  tmod (100167135): tropomodulin isoform X3 [K10370]
  Frl (100169327): formin-like protein isoform X1 [K23957]
  100159987: formin-J isoform X1 [K23958]
  100162660: inverted formin-2 isoform X4 [K23958]
  DAAM (100160941): disheveled-associated activator of morphogenesis 1 isoform X1 [K04512]
  dia (100160854): protein diaphanous [K05741]
  100159471: LOW QUALITY PROTEIN: formin-2 [K02184]
  Eno (100164819): enolase isoform X2 [K01689; EC 4.2.1.11]
  100158972: ankyrin-3 isoform X3 [K09255]
  100167995: ankyrin-3 isoform X3 [K09255]
  103308433: uncharacterized protein LOC103308433 isoform X1 [K09255]
  115033541: uncharacterized protein LOC115033541 [K09255]
  AMPdeam (100167425): AMP deaminase 2 isoform X5 [K01490; EC 3.5.4.6]
  100165351: nesprin-1-like isoform X1 [K19326]
  100167295: uncharacterized protein LOC100167295 [K19326]
  LBR (100159503): delta(14)-sterol reductase [K19532; EC 1.3.1.70]
  100160507: lamin Dm0 [K07611]
  100574943: lamin Dm0-like isoform X1 [K07611]
  107884095: lamin Dm0-like [K07611]
